Gut microbiome atlas model msp_0088: Glyoxylate and dicarboxylate metabolism
Organism: Butyricimonas sp. Marseille-P3923 (metagenomic species pangenome msp_0088)
7 reactions.
The model file names no subsystems; reactions are grouped by the subsystem or pathway that their identifiers have in BiGG, VMH, KEGG or MetaCyc, so a group may be only a fragment of its pathway.

- 2 H2O2 => 2 H2O + O2 in the cytosol. hydrogen-peroxide:hydrogen-peroxide oxidoreductase (EC 1.11.1.6), no gene assigned.
- 4-Hydroxy-2-oxoglutarate => Pyruvate + Glyoxalate in the cytosol. 4-Hydroxy-2-oxoglutarate glyoxylate-lyase (EC 4.1.3.16, 4.1.1.3, 4.1.2.14), no gene assigned.
- NADPH + Glyoxalate + H+ => NADP + Glycolate in the cytosol. Glycolate:NADP+ oxidoreductase (EC 1.1.1.79, 1.1.1.26), no gene assigned.
- O2 + Glycolate => H2O2 + Glyoxalate in the cytosol. (S)-2-Hydroxy-acid:oxygen 2-oxidoreductase (EC 1.1.3.15), no gene assigned.
- NADH + Glyoxalate + H+ => NAD + Glycolate in the cytosol. Glycolate:NAD+ oxidoreductase (EC 1.1.1.26, 1.1.1.29), no gene assigned.
- NAD + Glycine + Tetrahydrofolate <=> NADH + CO2 + NH3 + 5-10-Methylenetetrahydrofolate in the cytosol. glycine synthase (EC 2.1.2.10), no gene assigned.
- H2O + 2-Phosphoglycolate => Phosphate + H+ + Glycolate in the cytosol. 2-Phosphoglycolate phosphohydrolase (EC 3.1.3.18), no gene assigned.